ecHumanGEM_batch (ecModels, model): Biopterin metabolism
Organism: Homo sapiens
73 reactions and 12 genes.

- GTP + H2O + 2.8935e-07 prot_P30793 => 6-[(1S,2R)-1,2-dihydroxy-3-triphosphooxypropyl]-7,8-dihydropterin + formate + H+ in the cytosol. (No1), encoded by GCH1.
- 6-[(1S,2R)-1,2-dihydroxy-3-triphosphooxypropyl]-7,8-dihydropterin + 0.0086806 prot_Q03393 => 6-pyruvoyltetrahydropterin + triphosphate in the cytosol. (No1), encoded by PTS.
- 6-pyruvoyltetrahydropterin + 2 H+ + 2 NADPH + 0.00017253 prot_P35270 => 2 NADP+ + tetrahydrobiopterin in the cytosol. (No1), encoded by SPR.
- O2 + tetrahydrobiopterin + tryptophan => pmet_r0403 in the cytosol. L-Tryptophan, Tetrahydrobiopterin:Oxygen Oxidoreductase (5-Hydroxylating) (arm), encoded by TPH1 or TPH2.
- 4.1275e-05 prot_P17752 + pmet_r0403 => 5-hydroxy-L-tryptophan + dihydrobiopterin + H2O in the cytosol. L-Tryptophan, Tetrahydrobiopterin:Oxygen Oxidoreductase (5-Hydroxylating) (No1), encoded by TPH1.
- 5-methyl-THF + dihydrobiopterin => 5,10-methylene-THF + H+ + tetrahydrobiopterin in the cytosol. HMR_8740, no gene assigned.
- 2 NADP+ + tetrahydrobiopterin + 0.00017253 prot_P35270 => 6-pyruvoyltetrahydropterin + 2 H+ + 2 NADPH in the cytosol. (reversible) (No1), encoded by SPR.
- 6-pyruvoyltetrahydropterin + H+ + NADPH + 0.00017253 prot_P35270 => 6-lactoyl-5,6,7,8-tetrahydropterin + NADP+ in the cytosol. (No1), encoded by SPR.
- 6-lactoyl-5,6,7,8-tetrahydropterin + H+ + NADPH + 0.00017253 prot_P35270 => NADP+ + tetrahydrobiopterin in the cytosol. (No1), encoded by SPR.
- NADP+ + tetrahydrobiopterin + 1.3889e-06 prot_P09417 => dihydrobiopterin + H+ + NADPH in the cytosol. (reversible) (No1), encoded by QDPR.
- dihydrobiopterin + H+ + NADPH + 1.3889e-05 prot_P09417 => NADP+ + tetrahydrobiopterin in the cytosol. (No1), encoded by QDPR.
- 4.1275e-05 prot_Q8IWU9 + pmet_r0403 => 5-hydroxy-L-tryptophan + dihydrobiopterin + H2O in the cytosol. L-Tryptophan, Tetrahydrobiopterin:Oxygen Oxidoreductase (5-Hydroxylating) (No2), encoded by TPH2.
- 6-[(1S,2R)-1,2-dihydroxy-3-triphosphooxypropyl]-7,8-dihydropterin + 3 H2O => pmet_HMR_4816 in the cytosol. (arm), encoded by ALPL or ALPP or ALPG or ALPI.
- 2.8607e-07 prot_P05186 + pmet_HMR_4816 => dihydroneopterin + 2 H+ + 3 Pi in the cytosol. (No1), encoded by ALPL.
- 2.8607e-07 prot_P05187 + pmet_HMR_4816 => dihydroneopterin + 2 H+ + 3 Pi in the cytosol. (No2), encoded by ALPP.
- 2.8607e-07 prot_P10696 + pmet_HMR_4816 => dihydroneopterin + 2 H+ + 3 Pi in the cytosol. (No3), encoded by ALPG.
- 2.8607e-07 prot_P09923 + pmet_HMR_4816 => dihydroneopterin + 2 H+ + 3 Pi in the cytosol. (No4), encoded by ALPI.
- 6-[(1S,2R)-1,2-dihydroxy-3-triphosphooxypropyl]-7,8-dihydropterin + H2O + 2.8935e-07 prot_P30793 => 2,5-diamino-6-(5-triphosphoryl-3,4-trihydroxy-2-oxopentyl)-amino-4-oxopyrimidine in the cytosol. (reversible) (No1), encoded by GCH1.
- 2,5-diamino-6-(5-triphosphoryl-3,4-trihydroxy-2-oxopentyl)-amino-4-oxopyrimidine + 2.8935e-07 prot_P30793 => 6-[(1S,2R)-1,2-dihydroxy-3-triphosphooxypropyl]-7,8-dihydropterin + H2O in the cytosol. (No1), encoded by GCH1.
- 2,5-diamino-6-(5-triphosphoryl-3,4-trihydroxy-2-oxopentyl)-amino-4-oxopyrimidine + 2.8935e-07 prot_P30793 => 2,5-diaminopyrimidine nucleoside triphosphate in the cytosol. (No1), encoded by GCH1.
- 2,5-diaminopyrimidine nucleoside triphosphate + formate + H+ + 2.8935e-07 prot_P30793 => formamidopyrimidine nucleoside triphosphate + H2O in the cytosol. (No1), encoded by GCH1.
- formamidopyrimidine nucleoside triphosphate + H2O + 2.8935e-07 prot_P30793 => 2,5-diaminopyrimidine nucleoside triphosphate + formate + H+ in the cytosol. (reversible) (No1), encoded by GCH1.
- 2,5-diaminopyrimidine nucleoside triphosphate + 2.8935e-07 prot_P30793 => 2,5-diamino-6-(5-triphosphoryl-3,4-trihydroxy-2-oxopentyl)-amino-4-oxopyrimidine in the cytosol. (reversible) (No1), encoded by GCH1.
- GTP [nucleus] + H2O [nucleus] + 2.8935e-07 prot_P30793 [cytosol] => 6-[(1S,2R)-1,2-dihydroxy-3-triphosphooxypropyl]-7,8-dihydropterin [nucleus] + formate [nucleus] + H+ [nucleus]. (No1), encoded by GCH1.
- 6-[(1S,2R)-1,2-dihydroxy-3-triphosphooxypropyl]-7,8-dihydropterin [nucleus] + 0.0086806 prot_Q03393 [cytosol] => 6-pyruvoyltetrahydropterin [nucleus] + triphosphate [nucleus]. (No1), encoded by PTS.
- 6-pyruvoyltetrahydropterin [nucleus] + 2 H+ [nucleus] + 2 NADPH [nucleus] + 0.00017253 prot_P35270 [cytosol] => 2 NADP+ [nucleus] + tetrahydrobiopterin [nucleus]. (No1), encoded by SPR.
- 6-[(1S,2R)-1,2-dihydroxy-3-triphosphooxypropyl]-7,8-dihydropterin [nucleus] + H2O [nucleus] + 2.8935e-07 prot_P30793 [cytosol] => 2,5-diamino-6-(5-triphosphoryl-3,4-trihydroxy-2-oxopentyl)-amino-4-oxopyrimidine [nucleus]. (reversible) (No1), encoded by GCH1.
- 2,5-diamino-6-(5-triphosphoryl-3,4-trihydroxy-2-oxopentyl)-amino-4-oxopyrimidine [nucleus] + 2.8935e-07 prot_P30793 [cytosol] => 6-[(1S,2R)-1,2-dihydroxy-3-triphosphooxypropyl]-7,8-dihydropterin [nucleus] + H2O [nucleus]. (No1), encoded by GCH1.
- 2,5-diamino-6-(5-triphosphoryl-3,4-trihydroxy-2-oxopentyl)-amino-4-oxopyrimidine [nucleus] + 2.8935e-07 prot_P30793 [cytosol] => 2,5-diaminopyrimidine nucleoside triphosphate [nucleus]. (No1), encoded by GCH1.
- 2,5-diaminopyrimidine nucleoside triphosphate [nucleus] + formate [nucleus] + H+ [nucleus] + 2.8935e-07 prot_P30793 [cytosol] => formamidopyrimidine nucleoside triphosphate [nucleus] + H2O [nucleus]. (No1), encoded by GCH1.
- formamidopyrimidine nucleoside triphosphate [nucleus] + H2O [nucleus] + 2.8935e-07 prot_P30793 [cytosol] => 2,5-diaminopyrimidine nucleoside triphosphate [nucleus] + formate [nucleus] + H+ [nucleus]. (reversible) (No1), encoded by GCH1.
- 2,5-diaminopyrimidine nucleoside triphosphate [nucleus] + 2.8935e-07 prot_P30793 [cytosol] => 2,5-diamino-6-(5-triphosphoryl-3,4-trihydroxy-2-oxopentyl)-amino-4-oxopyrimidine [nucleus]. (reversible) (No1), encoded by GCH1.
- GTP + H2O + 2.8935e-07 prot_P30793 => formamidopyrimidine nucleoside triphosphate in the cytosol. (No1), encoded by GCH1.
- GTP [nucleus] + H2O [nucleus] + 2.8935e-07 prot_P30793 [cytosol] => formamidopyrimidine nucleoside triphosphate [nucleus]. (No1), encoded by GCH1.
- 4alpha-hydroxytetrahydrobiopterin => pmet_HMR_4539 in the cytosol. (arm), encoded by PCBD2 or PCBD1.
- pmet_HMR_4539 + 1.1574e-05 prot_Q9H0N5 => H2O + O2-4a-cyclic-tetrahydrobiopterin in the cytosol. (No1), encoded by PCBD2.
- O2-4a-cyclic-tetrahydrobiopterin => pmet_HMR_4541 in the cytosol. (arm), encoded by PCBD2 or PCBD1.
- 1.1574e-05 prot_Q9H0N5 + pmet_HMR_4541 => quinonoid dihydrobiopterin in the cytosol. (No1), encoded by PCBD2.
- quinonoid dihydrobiopterin => pmet_HMR_4541_REV in the cytosol. (reversible) (arm), encoded by PCBD2 or PCBD1.
- 1.1574e-05 prot_Q9H0N5 + pmet_HMR_4541_REV => O2-4a-cyclic-tetrahydrobiopterin in the cytosol. (reversible) (No1), encoded by PCBD2.
- H2O + O2-4a-cyclic-tetrahydrobiopterin => pmet_HMR_4539_REV in the cytosol. (reversible) (arm), encoded by PCBD2 or PCBD1.
- 1.1574e-05 prot_Q9H0N5 + pmet_HMR_4539_REV => 4alpha-hydroxytetrahydrobiopterin in the cytosol. (reversible) (No1), encoded by PCBD2.
- 4alpha-hydroxytetrahydrobiopterin => pmet_HMR_4543 in the cytosol. (arm), encoded by PCBD2 or PCBD1.
- 1.1574e-05 prot_Q9H0N5 + pmet_HMR_4543 => H2O + quinonoid dihydrobiopterin in the cytosol. (No1), encoded by PCBD2.
- H2O + quinonoid dihydrobiopterin => pmet_HMR_4543_REV in the cytosol. (reversible) (arm), encoded by PCBD2 or PCBD1.
- 1.1574e-05 prot_Q9H0N5 + pmet_HMR_4543_REV => 4alpha-hydroxytetrahydrobiopterin in the cytosol. (reversible) (No1), encoded by PCBD2.
- 4alpha-hydroxytetrahydrobiopterin => pmet_HMR_8538 in the cytosol. (arm), encoded by PCBD2 or PCBD1.
- 1.1574e-05 prot_Q9H0N5 + pmet_HMR_8538 => dihydrobiopterin + H2O in the cytosol. (No1), encoded by PCBD2.
- 1.1574e-05 prot_P61457 + pmet_HMR_8538 => dihydrobiopterin + H2O in the cytosol. (No2), encoded by PCBD1.
- 1.1574e-05 prot_P61457 + pmet_HMR_4543_REV => 4alpha-hydroxytetrahydrobiopterin in the cytosol. (reversible) (No2), encoded by PCBD1.
- 1.1574e-05 prot_P61457 + pmet_HMR_4543 => H2O + quinonoid dihydrobiopterin in the cytosol. (No2), encoded by PCBD1.
- 1.1574e-05 prot_P61457 + pmet_HMR_4539_REV => 4alpha-hydroxytetrahydrobiopterin in the cytosol. (reversible) (No2), encoded by PCBD1.
- 1.1574e-05 prot_P61457 + pmet_HMR_4541_REV => O2-4a-cyclic-tetrahydrobiopterin in the cytosol. (reversible) (No2), encoded by PCBD1.
- 1.1574e-05 prot_P61457 + pmet_HMR_4541 => quinonoid dihydrobiopterin in the cytosol. (No2), encoded by PCBD1.
- pmet_HMR_4539 + 1.1574e-05 prot_P61457 => H2O + O2-4a-cyclic-tetrahydrobiopterin in the cytosol. (No2), encoded by PCBD1.
- 4alpha-hydroxytetrahydrobiopterin => pmet_HMR_4540 in the nucleus. (arm), encoded by PCBD2 or PCBD1.
- 1.1574e-05 prot_Q9H0N5 [cytosol] + pmet_HMR_4540 [nucleus] => H2O [nucleus] + O2-4a-cyclic-tetrahydrobiopterin [nucleus]. (No1), encoded by PCBD2.
- O2-4a-cyclic-tetrahydrobiopterin => pmet_HMR_4542 in the nucleus. (arm), encoded by PCBD2 or PCBD1.
- 1.1574e-05 prot_Q9H0N5 [cytosol] + pmet_HMR_4542 [nucleus] => quinonoid dihydrobiopterin [nucleus]. (No1), encoded by PCBD2.
- quinonoid dihydrobiopterin => pmet_HMR_4542_REV in the nucleus. (reversible) (arm), encoded by PCBD2 or PCBD1.
- 1.1574e-05 prot_Q9H0N5 [cytosol] + pmet_HMR_4542_REV [nucleus] => O2-4a-cyclic-tetrahydrobiopterin [nucleus]. (reversible) (No1), encoded by PCBD2.
- H2O + O2-4a-cyclic-tetrahydrobiopterin => pmet_HMR_4540_REV in the nucleus. (reversible) (arm), encoded by PCBD2 or PCBD1.
- 1.1574e-05 prot_Q9H0N5 [cytosol] + pmet_HMR_4540_REV [nucleus] => 4alpha-hydroxytetrahydrobiopterin [nucleus]. (reversible) (No1), encoded by PCBD2.
- 4alpha-hydroxytetrahydrobiopterin => pmet_HMR_4544 in the nucleus. (arm), encoded by PCBD2 or PCBD1.
- 1.1574e-05 prot_Q9H0N5 [cytosol] + pmet_HMR_4544 [nucleus] => H2O [nucleus] + quinonoid dihydrobiopterin [nucleus]. (No1), encoded by PCBD2.
- H2O + quinonoid dihydrobiopterin => pmet_HMR_4544_REV in the nucleus. (reversible) (arm), encoded by PCBD2 or PCBD1.
- 1.1574e-05 prot_Q9H0N5 [cytosol] + pmet_HMR_4544_REV [nucleus] => 4alpha-hydroxytetrahydrobiopterin [nucleus]. (reversible) (No1), encoded by PCBD2.
- 1.1574e-05 prot_P61457 [cytosol] + pmet_HMR_4544_REV [nucleus] => 4alpha-hydroxytetrahydrobiopterin [nucleus]. (reversible) (No2), encoded by PCBD1.
- 1.1574e-05 prot_P61457 [cytosol] + pmet_HMR_4544 [nucleus] => H2O [nucleus] + quinonoid dihydrobiopterin [nucleus]. (No2), encoded by PCBD1.
- 1.1574e-05 prot_P61457 [cytosol] + pmet_HMR_4540_REV [nucleus] => 4alpha-hydroxytetrahydrobiopterin [nucleus]. (reversible) (No2), encoded by PCBD1.
- 1.1574e-05 prot_P61457 [cytosol] + pmet_HMR_4542_REV [nucleus] => O2-4a-cyclic-tetrahydrobiopterin [nucleus]. (reversible) (No2), encoded by PCBD1.
- 1.1574e-05 prot_P61457 [cytosol] + pmet_HMR_4542 [nucleus] => quinonoid dihydrobiopterin [nucleus]. (No2), encoded by PCBD1.
- 1.1574e-05 prot_P61457 [cytosol] + pmet_HMR_4540 [nucleus] => H2O [nucleus] + O2-4a-cyclic-tetrahydrobiopterin [nucleus]. (No2), encoded by PCBD1.

Genes: GCH1, PTS, SPR, QDPR, PCBD2, PCBD1, ALPL, ALPP, ALPG, ALPI, TPH1, TPH2